Pyrimidine metabolism in Kordia zhangzhouensis MCCC 1A00726
Subsystem of EMBL GEMs Kordia zhangzhouensis MCCC 1A00726, a genome-scale metabolic model of Kordia zhangzhouensis MCCC 1A00726. It holds 4 reactions and 4 genes.
The model file names no subsystems; reactions are grouped by the subsystem or pathway that their identifiers have in BiGG, VMH, KEGG or MetaCyc, so a group may be only a fragment of its pathway.

1. DCMP deaminase, EC 3.5.4.12
   DCMP + H+ + H2O <-> DUMP + Ammonium  (cytosol)
   Genes: WP_046745696.1 or WP_064972178.1

2. ITP:cytidine 5'-phosphotransferase, EC 2.7.1.48
   Cytidine + ITP -> CMP + H+ + IDP  (cytosol)
   Genes: WP_046744259.1

3. Pyruvate kinase(5), EC 2.7.1.40
   H+ + IDP + Phosphoenolpyruvate -> ITP + Pyruvate  (cytosol)
   Genes: WP_046743348.1

4. Uridine kinase (ITP:Uridine), EC 2.7.1.48
   ITP + Uridine -> H+ + IDP + UMP  (cytosol)
   Genes: WP_046744259.1